Organism: Eragrostis curvula
Source: MapMan bin assignment (PLAZA 5.0)

Genes assigned to this bin (1):
- EJB05_25545

MapMan bin: RNA processing > pre-mRNA splicing > U12-type-intron-specific minor spliceosome > splicing factor (RBM48)
Identifier: 16.2.4.4
Parent bin: RNA processing > pre-mRNA splicing > U12-type-intron-specific minor spliceosome
